# Glycine, serine and threonine metabolism - Staphylococcus carnosus subsp. carnosus
KEGG pathway sca00260
Organism: Staphylococcus carnosus subsp. carnosus (Prokaryotes > Bacteria > Bacilli > Staphylococcus)
Derived from the reference map by orthology, which does not show that the pathway is active here.
Class: Metabolism > Amino acid metabolism

Serine is derived from 3-phospho-D-glycerate, an intermediate of glycolysis, and glycine is derived from serine. Threonine is an essential amino acid, which animals cannot synthesize. In bacteria and plants, threonine is derived from aspartate.

## Threonine biosynthesis, aspartate => homoserine => threonine (module M00018, complete in this genome)
(1) L-Aspartate => 4-Phospho-L-aspartate. ATP + L-Aspartate <=> ADP + 4-Phospho-L-aspartate (R00480, EC 2.7.2.4). Catalysed by aspartate kinase: lysC (SCA_1037), SCA_0969.
(2) 4-Phospho-L-aspartate => L-Aspartate 4-semialdehyde. L-Aspartate 4-semialdehyde + Orthophosphate + NADP+ <=> 4-Phospho-L-aspartate + NADPH + H+ (R02291, EC 1.2.1.11). Catalysed by aspartate-semialdehyde dehydrogenase: asd (SCA_1038).
(3) L-Aspartate 4-semialdehyde <=> L-Homoserine. L-Homoserine + NAD+ <=> L-Aspartate 4-semialdehyde + NADH + H+ (R01773, EC 1.1.1.3). Catalysed by homoserine dehydrogenase: hom (SCA_0970). Alternatively: L-Homoserine + NADP+ <=> L-Aspartate 4-semialdehyde + NADPH + H+ (R01775, EC 1.1.1.3). Catalysed by homoserine dehydrogenase: hom.
(4) L-Homoserine => O-Phospho-L-homoserine. ATP + L-Homoserine <=> ADP + O-Phospho-L-homoserine (R01771, EC 2.7.1.39). Catalysed by homoserine kinase: thrB (SCA_0972).
(5) O-Phospho-L-homoserine => L-Threonine. O-Phospho-L-homoserine + H2O <=> L-Threonine + Orthophosphate (R01466, EC 4.2.3.1). Catalysed by threonine synthase: thrC (SCA_0971).

## Betaine biosynthesis, choline => betaine (module M00555, complete in this genome)
(1) Choline => Betaine aldehyde. Choline + Acceptor <=> Betaine aldehyde + Reduced acceptor (R01025, EC 1.1.99.1). Catalysed by choline dehydrogenase: cudB (SCA_2162).
(2) Betaine aldehyde => Betaine. Betaine aldehyde + NAD+ + H2O <=> Betaine + NADH + 2 H+ (R02565, EC 1.2.1.8). Catalysed by betaine-aldehyde dehydrogenase: cudA (SCA_2163). Alternatively: Betaine aldehyde + NADP+ + H2O <=> Betaine + NADPH + 2 H+ (R02566, EC 1.2.1.8). Catalysed by betaine-aldehyde dehydrogenase: cudA.

## Glycine cleavage system (module M00621, complete in this genome)
(1) Glycine + Lipoylprotein <=> [Protein]-S8-aminomethyldihydrolipoyllysine + CO2 (R03425, EC 1.4.4.2). Catalysed by glycine cleavage system P protein (glycine dehydrogenase) subunit 1: gcvPA (SCA_1160); glycine cleavage system P protein (glycine dehydrogenase) subunit 2: gcvPB'' (SCA_1158), gcvPB' (SCA_1159).
(2) [Protein]-S8-aminomethyldihydrolipoyllysine + Tetrahydrofolate <=> Dihydrolipoylprotein + 5,10-Methylenetetrahydrofolate + Ammonia (R04125, EC 2.1.2.10). Catalysed by glycine cleavage system T protein (aminomethyltransferase): gcvT (SCA_1161).
(3) Dihydrolipoylprotein => Lipoylprotein. Dihydrolipoylprotein + NAD+ <=> Lipoylprotein + NADH + H+ (R03815, EC 1.8.1.4). Catalysed by dihydrolipoyl dehydrogenase: pdhD (SCA_0722), bfmBC (SCA_1140).
(4) From the substrate of step 2: Glycine + Tetrahydrofolate => Ammonia + 5,10-Methylenetetrahydrofolate. Glycine + Tetrahydrofolate + NAD+ <=> 5,10-Methylenetetrahydrofolate + Ammonia + CO2 + NADH + H+ (R01221, EC 1.4.1.27). Catalysed by glycine cleavage system P protein (glycine dehydrogenase) subunit 1: gcvPA; glycine cleavage system P protein (glycine dehydrogenase) subunit 2: gcvPB'', gcvPB'; dihydrolipoyl dehydrogenase: pdhD, bfmBC; glycine cleavage system T protein (aminomethyltransferase): gcvT; glycine cleavage system H protein: gcdH (SCA_0452).

## Further reactions
Glycine <=> L-Serine. 5,10-Methylenetetrahydrofolate + Glycine + H2O <=> Tetrahydrofolate + L-Serine (R00945, EC 2.1.2.1). Catalysed by glycine hydroxymethyltransferase: glyA (SCA_1616).
L-Serine => Pyruvate. L-Serine <=> Pyruvate + Ammonia (R00220, EC 4.3.1.17, 4.3.1.19). Catalysed by L-serine dehydratase: SCA_1979, SCA_1980, sdaB (SCA_0848), sdaA (SCA_0849); threonine dehydratase: ilvA (SCA_1567).
3-Phospho-D-glycerate <=> 3-Phosphonooxypyruvate. 3-Phospho-D-glycerate + NAD+ <=> 3-Phosphonooxypyruvate + NADH + H+ (R01513, EC 1.1.1.95). Catalysed by D-3-phosphoglycerate dehydrogenase / 2-oxoglutarate reductase: serA (SCA_1330).
L-Cystathionine <=> L-Cysteine. L-Cystathionine + H2O <=> L-Cysteine + Ammonia + 2-Oxobutanoate (R01001, EC 4.4.1.1). Catalysed by cystathionine gamma-lyase / homocysteine desulfhydrase: metC (SCA_0087).
L-Threonine <=> Glycine. L-Threonine <=> Glycine + Acetaldehyde (R00751, EC 4.1.2.48). Catalysed by threonine aldolase: ltaE (SCA_1514).
Glycine <=> L-2-Amino-3-oxobutanoic acid. Acetyl-CoA + Glycine <=> CoA + L-2-Amino-3-oxobutanoic acid (R00371, EC 2.3.1.29). Catalysed by glycine C-acetyltransferase: kbl (SCA_0209).
Glycine <=> L-Allothreonine. L-Allothreonine <=> Glycine + Acetaldehyde (R06171, EC 4.1.2.48). Catalysed by threonine aldolase: ltaE.
L-Threonine => 2-Oxobutanoate. L-Threonine <=> 2-Oxobutanoate + Ammonia (R00996, EC 4.3.1.19). Catalysed by threonine dehydratase: ilvA.
L-Serine => L-Tryptophan. L-Serine + Indoleglycerol phosphate <=> L-Tryptophan + D-Glyceraldehyde 3-phosphate + H2O (R02722, EC 4.2.1.20). Catalysed by tryptophan synthase alpha chain: trpA (SCA_1018); tryptophan synthase beta chain: trpB (SCA_1017).
D-Glycerate => 2-Phospho-D-glycerate. D-Glycerate + ATP <=> 2-Phospho-D-glycerate + ADP (R08572, EC 2.7.1.165). Catalysed by glycerate 2-kinase: SCA_0390, SCA_2272.
2-Phospho-D-glycerate <=> 3-Phospho-D-glycerate (R01518, EC 5.4.2.11, 5.4.2.12). Catalysed by 2,3-bisphosphoglycerate-dependent phosphoglycerate mutase: SCA_1912, gpm3 (SCA_0032), SCA_1698; 2,3-bisphosphoglycerate-independent phosphoglycerate mutase: gpmI (SCA_0427).

## Modules complete in this genome
Threonine biosynthesis, aspartate => homoserine => threonine (M00018)
Betaine biosynthesis, choline => betaine (M00555)
Glycine cleavage system (M00621)
